Organism: Candidatus Filomicrobium marinum. Proteins placed by automatic annotation (unreviewed entries).

Sub-pathway: iminoaspartate from L-aspartate (oxidase route)
Step 1 of 1: L-aspartate oxidase (EC 1.4.3.16). Genes: nadB (YBN1229_v1_0096, A0A0D6JAB8)
  L-aspartate + O2 = iminosuccinate + H2O2 [RHEA:25876]

Sub-pathway: quinolinate from iminoaspartate
Step 1 of 1: quinolinate synthase (EC 2.5.1.72). Genes: nadA (YBN1229_v1_0097, A0A0D6J9K3)
  iminosuccinate + dihydroxyacetone phosphate = quinolinate + phosphate + 2 H2O + H(+) [RHEA:25888]

Sub-pathway: nicotinate D-ribonucleotide from quinolinate
Step 1 of 1: nicotinate-nucleotide diphosphorylase (carboxylating) (EC 2.4.2.19). Genes: nadC (YBN1229_v1_0095, A0A0D6J9U1)
  nicotinate beta-D-ribonucleotide + CO2 + diphosphate = quinolinate + 5-phospho-alpha-D-ribose 1-diphosphate + 2 H(+) [RHEA:12733]

Sub-pathway: deamido-NAD(+) from nicotinate D-ribonucleotide
Step 1 of 1: nicotinate-nucleotide adenylyltransferase (EC 2.7.7.18). Genes: nadD (YBN1229_v1_1380, A0A0D6JE25)
  nicotinate beta-D-ribonucleotide + ATP + H(+) = deamido-NAD(+) + diphosphate [RHEA:22860]

Sub-pathway: NAD(+) from deamido-NAD(+) (L-Gln route)
Step 1 of 1: NAD(+) synthase (glutamine-hydrolyzing) (EC 6.3.5.1). Genes: nadE (YBN1229_v1_2862, A0A0D6JHH0)
  deamido-NAD(+) + L-glutamine + ATP + H2O = L-glutamate + AMP + diphosphate + NAD(+) + H(+) [RHEA:24384]

Pathway: NAD(+) biosynthesis (cofactor biosynthesis) in Candidatus Filomicrobium marinum.
